Proteasomal Pup-dependent pathway in Modestobacter muralis

Class: Protein degradation. Proteins placed by automatic annotation (unreviewed entries).

Other members. Genes: prcA (GCU67_14830, A0A6P0EWY6), pup (GCU67_14845, A0A6P0H962), prcB (GCU67_14835, A0A6P0HBD9), pafA (GCU67_14820, A0A6P0HBR3)
